XMP biosynthesis via de novo pathway in Urocolius indicus

Class: Purine metabolism. Proteins placed by automatic annotation (unreviewed entries).

Sub-pathway: XMP from IMP
Step 1 of 1: IMP dehydrogenase (EC 1.1.1.205). Genes: Impdh2 (UROIND_R01698, A0A852KYF9)
  IMP + NAD(+) + H2O = XMP + NADH + H(+) [RHEA:11708]
